Organism: Corallococcus llansteffanensis. Proteins placed by automatic annotation (unreviewed entries).

Sub-pathway: (S)-ureidoglycolate from allantoate (aminidohydrolase route)
Step 1 of 1: allantoicase (EC 3.5.3.4). Genes: alc (D7V93_08835, A0A3A8Q3U0)
  allantoate + H2O = (S)-ureidoglycolate + urea [RHEA:11016]

Pathway: (S)-allantoin degradation (nitrogen metabolism) in Corallococcus llansteffanensis.
